A KEGG organism pathway
Organism: Streptomyces tubercidicus (Prokaryotes > Bacteria > Actinomycetota > Streptomyces)
Genes are placed on KEGG's reference pathway by orthology. The organism may not use every step.

## Genes
  STRTU_003543: peptidylprolyl isomerase [K03767; EC 5.2.1.8]

Name of this pathway: Viral life cycle - HIV-1 - Streptomyces tubercidicus
KEGG pathway stud03250
Class: Genetic Information Processing > Information processing in viruses
